# ABC transporters - Nocardia cyriacigeorgica
KEGG pathway ncy02010
Organism: Nocardia cyriacigeorgica (Prokaryotes > Bacteria > Actinomycetota > Nocardia)
Projected from a reference pathway through KEGG orthologs, so not all of it need apply to this organism.
Class: Environmental Information Processing > Membrane transport

[Interactions and regulation (reference wiring, genes placed by orthology)]
* Sulfate/Thiosulfate is linked to the complex of cysA + cysW + cysU (relation type not given).
* Orthophosphate is linked to the complex of pstB + pstA + pstC + pstS/NOCYR_3894 [pstS] (relation type not given).
* Lipopolysaccharide is linked to the complex of rfbE + rfbD (relation type not given).
* Alkanesulfonate is linked to the complex of ssuB2/ssuB + ssuC/alkanesulfonate transporter subunit + ssuA/NOCYR_1957 [ssuA]/NOCYR_2527 [ssuA] (relation type not given).
* Hemine is linked to the complex of NOCYR_2062 [hrtA] + NOCYR_2063 [hrtB] (relation type not given).
* Molybdate is linked to the complex of NOCYR_1704 [modC] + molybdate transporter subunit (relation type not given).
* L-Glutamate is linked to the complex of gltL + gluD + gluC + gluB (relation type not given).
* 2-Aminoethylphosphonate is linked to the complex of phnV + phnT + phnS + phnU (relation type not given).
* Maltose/Maltodextrin is linked to sugar transporter subunit (relation type not given).
* Betaine/Choline/L-Proline is linked to the complex of NOCYR_4448 [opuA]/NOCYR_4517 [opuA] + NOCYR_4449 [opuBD] group (NOCYR_4449 [opuBD], NOCYR_4450 [opuBD], NOCYR_4516 [opuBD], NOCYR_4518 [opuBD]) + NOCYR_4446 [opuC]/NOCYR_4447 [opuC]/NOCYR_4519 [opuC] (relation type not given).
* Galactose oligosaccharide/Cyclomaltodextrin/Maltodextrin is linked to sugar transporter subunit (relation type not given).
* L-Valine/L-Leucine/L-Isoleucine is linked to the complex of NOCYR_2086 [livM] + NOCYR_2085 [livH] + NOCYR_2084 [livK] (relation type not given).
* Melibiose/Raffinose/Isomaltotriose is linked to sugar transporter subunit (relation type not given).
* Mannitol/D-Sorbitol is linked to sugar transporter subunit (relation type not given).
* Urea is linked to the complex of NOCYR_5074 [urtE] + NOCYR_5073 [urtD] + NOCYR_5072 [urtC] + NOCYR_5071 [urtB] + NOCYR_5070 [urtA] (relation type not given).
* Sucrose/Maltose/alpha,alpha-Trehalose is linked to the complex of NOCYR_2500 [aglE] + sugar transporter subunit + membrane protein of unknown function (relation type not given).
* Oligopeptide is linked to the complex of gsiA + NOCYR_0334 [oppC] + NOCYR_0333 [oppB] + NOCYR_0332 [oppA] (relation type not given).
* alpha,alpha-Trehalose/Maltose is linked to the complex of NOCYR_5433 [thuG] + NOCYR_5432 [thuF] + NOCYR_5431 [thuE] (relation type not given).
* Glutathione is linked to the complex of NOCYR_0122 [gsiA] + NOCYR_0123 [gsiD] + NOCYR_0124 [gsiC] + NOCYR_0120 [gsiB] (relation type not given).
* Cellobiose is linked to sugar transporter subunit (relation type not given).
* alpha-1,5-L-Arabinobiose/alpha-1,5-L-Arabinotriose/alpha-1,5-L-Arabinotetraose is linked to sugar transporter subunit (relation type not given).
* Chitobiose is linked to sugar transporter subunit (relation type not given).
* Phospholipid is linked to the complex of NOCYR_4896 [mlaF] + yrbE2A group (yrbE2A, yrbE4A, yrbE1A, yrbE1B, yrbE6A, yrbE4B, yrbE6B, yrbE2B, yrbE5B, yrbE5A, NOCYR_1216 [mlaE], NOCYR_5135 [mlaE], NOCYR_1217 [mlaE], NOCYR_5136 [mlaE]) + mce1B group (mce1B, mce1C, mce1E, mce1F, mce1A, mce1D, mce2B, mce4B, mce6B, mce2C, mce5F, mce5E, mce5C, mce5B, mce7A, mce4F, mce4E, mce4D, mce4C, mce4A, mce5D, mce5A, mce6F, mce6E, mce6A, mce2D, mce2E, mce2F, mce6C, mce2A, mce6D) (relation type not given).
* Manganese is linked to the complex of NOCYR_1003 [mntA] + NOCYR_1004 [mntB] + NOCYR_1002 [mntC] (relation type not given).
* Coelichelin/Fe-enterobactin is linked to the complex of NOCYR_0793 [fagD] + fepD + fepC + fepG (relation type not given).
* D-Glucose/D-Mannose is linked to sugar transporter subunit (relation type not given).
* Biotin is linked to NOCYR_0699 [ecfT] (relation type not given).

[Genes]
* NOCYR_1468: ABC sulfate/thiosulfate porter, substrate binding component [K23163]
* cysU (NOCYR_1469): sulfate ABC transporter permease [K02046]
* cysW (NOCYR_1470): sulfate ABC transporter permease [K02047]
* cysA (NOCYR_1471): Sulfate/thiosulfate import ATP-binding protein cysA (Sulfate-transporting ATPase) [K02045; EC 7.3.2.3]
* NOCYR_1957: Putative sulfonate/nitrate transport system substrate-binding protein [K15553]
* ssuA (NOCYR_5156): Sulfonate ABC transporter periplasmic sulfonate-binding protein SsuA [K15553]
* NOCYR_2527: Putative aliphatic sulfonates-binding protein precursor [K15553]
* ssuC (NOCYR_5158): aliphatic sulfonates ABC transport permease protein ssuC [K15554]
* alkanesulfonate transporter subunit (NOCYR_1958): membrane component of ABC superfamily [K15554]
* ssuB2 (NOCYR_1959): Aliphatic sulfonates import ATP-binding protein ssuB 2 [K15555; EC 7.6.2.14]
* ssuB (NOCYR_5157): Aliphatic sulfonates import ATP-binding protein ssuB [K15555; EC 7.6.2.14]
* molybdate transporter subunit (NOCYR_1706): periplasmic-binding component of ABC superfamily [K02020]
* molybdate transporter subunit (NOCYR_1705): membrane component of ABC superfamily [K02018]
* NOCYR_1704: ABC transporter ATP-binding protein [K02017; EC 7.3.2.5]
* phnS (NOCYR_3815): 2-aminoethylphosphonate-binding periplasmic protein precursor [K11081]
* phnV (NOCYR_3818): 2-aminoethylphosphonate transport system permease protein phnV [K11082]
* phnU (NOCYR_3817): 2-aminoethylphosphonate transport system permease protein phnU [K11083]
* phnT (NOCYR_3816): 2-aminoethylphosphonate import ATP-binding protein phnT [K11084]
* NOCYR_4446: putative transporter substrate-binding protein [K05845]
* NOCYR_4447: ABC amino acid transporter, substrate binding component [K05845]
* NOCYR_4519: putative transporter [K05845]
* NOCYR_4449: ABC transporter, permease component [K05846]
* NOCYR_4450: ABC transport system, permease protein [K05846]
* NOCYR_4516: putative binding-protein-dependent transport systems inner membrane component [K05846]
* NOCYR_4518: putative transporter [K05846]
* NOCYR_4448: ABC amino acid transporter, ATP-binding component [K05847; EC 7.6.2.9]
* NOCYR_4517: putative ABC transporter ATP-binding protein [K05847; EC 7.6.2.9]
* sugar transporter subunit (NOCYR_5425): ATP-binding component of ABC superfamily [K10112; EC 7.5.2.-]
* NOCYR_2500: putative multiple sugar ABC transporter solute-binding protein [K10232]
* membrane protein of unknown function (NOCYR_2501): putative sugar ABC transporter permease domain [K10233]
* NOCYR_5431: putative transporter substrate-binding protein [K10236]
* NOCYR_5432: putative transporter [K10237]
* NOCYR_5433: putative transporter [K10238]
* mce1B (NOCYR_0550): Mce family protein [K02067]
* mce1C (NOCYR_0551): Mce family protein [K02067]
* mce1E (NOCYR_0553): Mce family protein [K02067]
* mce1F (NOCYR_0554): Mce family protein [K02067]
* mce1A (NOCYR_0549): Mce family protein [K02067]
* mce1D (NOCYR_0552): Mce family protein [K02067]
* mce2B (NOCYR_1219): Mce family protein [K02067]
* mce4B (NOCYR_1234): Mce family protein [K02067]
* mce4B (NOCYR_4833): ABC transporter, involved in resistance to organic solvents, periplasmic component [K02067]
* mce6B (NOCYR_5528): Mce family protein [K02067]
* mce2B (NOCYR_1544): Mce family protein [K02067]
* mce2C (NOCYR_1220): Mce family protein [K02067]
* mce5F (NOCYR_4888): Mce family protein [K02067]
* mce5E (NOCYR_4889): Mce family protein [K02067]
* mce5C (NOCYR_4891): Mce family protein [K02067]
* mce5B (NOCYR_4892): Mce family protein [K02067]
* mce7A (NOCYR_4380): Mce family protein [K02067]
* mce4F (NOCYR_4829): Mce family protein [K02067]
* mce4E (NOCYR_4830): Mce family protein [K02067]
* mce4D (NOCYR_4831): Mce family protein [K02067]
* mce4C (NOCYR_4832): ABC-type transport system involved in resistance to organic solvents, periplasmic component [K02067]
* mce4A (NOCYR_4834): ABC-type transport system [K02067]
* mce5D (NOCYR_4890): Mce family protein [K02067]
* mce5A (NOCYR_4893): Mce family protein [K02067]
* mce6F (NOCYR_5524): Mce family protein [K02067]
* mce6E (NOCYR_5525): Mce family protein [K02067]
* mce6A (NOCYR_5529): Mce family protein [K02067]
* mce2D (NOCYR_1221): Mce family protein [K02067]
* mce2E (NOCYR_1222): Mce family protein [K02067]
* mce2F (NOCYR_1223): Mce family protein [K02067]
* mce4F (NOCYR_1230): Mce family protein [K02067]
* mce4E (NOCYR_1231): Mce family protein [K02067]
* mce4D (NOCYR_1232): Mce family protein [K02067]
* mce4C (NOCYR_1233): Mce family protein [K02067]
* mce2E (NOCYR_1546): Mce family protein [K02067]
* mce2F (NOCYR_1548): Mce family protein [K02067]
* mce4A (NOCYR_1235): Mce family protein [K02067]
* mce6C (NOCYR_5527): Mce family protein [K02067]
* mce2A (NOCYR_1218): Mce family protein [K02067]
* mce6D (NOCYR_5526): Mce family protein [K02067]
* NOCYR_1216: Putative innermembrane ABC transporter component [K02066]
* yrbE2A (NOCYR_1542): YrbE family protein [K02066]
* yrbE4A (NOCYR_1237): YrbE family protein [K02066]
* yrbE4A (NOCYR_4836): ABC-transporter integral membrane protein [K02066]
* yrbE1A (NOCYR_0547): YrbE family protein [K02066]
* yrbE1B (NOCYR_0548): YrbE family protein [K02066]
* NOCYR_5135: putative YrbE family protein [K02066]
* yrbE6A (NOCYR_5531): YrbE family protein [K02066]
* NOCYR_1217: putative ABC-transporter integral membrane protein [K02066]
* yrbE4B (NOCYR_1236): YrbE family protein [K02066]
* yrbE4B (NOCYR_4835): ABC-transporter integral membrane protein [K02066]
* yrbE6B (NOCYR_5530): putative YrbE family protein [K02066]
* yrbE2B (NOCYR_1543): YrbE family protein [K02066]
* NOCYR_5136: putative YrbE family protein [K02066]
* yrbE5B (NOCYR_4894): YrbE family protein [K02066]
* yrbE5A (NOCYR_4895): YrbE family protein [K02066]
* NOCYR_4896: putative ABC transporter ATP-binding protein [K02065]
* pstS (NOCYR_0611): phosphate-binding protein [K02040]
* NOCYR_3894: Putative phosphate-binding protein (modular protein) [K02040]
* pstC (NOCYR_0612): phosphate transport system permease protein [K02037]
* pstA (NOCYR_0613): phosphate transport system permease protein [K02038]
* pstB (NOCYR_0614): Phosphate import ATP-binding protein pstB (Phosphate-transporting ATPase) (ABC phosphate transporter) [K02036; EC 7.3.2.1]
* gluB (NOCYR_3716): glutamate transporter glutamate-binding protein [K10005]
* gluC (NOCYR_3717): glutamate transporter [K10006]
* gluD (NOCYR_3718): glutamate transporter permease protein [K10007]
* gltL (NOCYR_3715): glutamate ABC transporter ATP-binding protein [K10008; EC 7.4.2.1]
* NOCYR_2084: Branched-chain amino acid ABC transporter substrate-binding protein [K01999]
* NOCYR_2085: branched-chain amino acid transporter permease protein [K01997]
* NOCYR_2086: branched-chain amino acid transporter permease component [K01998]
* NOCYR_5070: putative regulator protein [K11959]
* NOCYR_5071: putative branched-chain amino acid transporter [K11960]
* NOCYR_5072: putative branched-chain amino acid transporter [K11961]
* NOCYR_5073: putative branched-chain amino acid ABC transporter ATP-binding protein [K11962]
* NOCYR_5074: High-affinity branched-chain amino acid transport ATP-binding protein [K11963]
* NOCYR_0332: putative periplasmic dipeptide-binding lipoprotein dppA [K15580]
* NOCYR_0333: ABC peptide transporter, permease component [K15581]
* NOCYR_0334: ABC peptide transporter, permease component [K15582]
* gsiA (NOCYR_0335): ABC peptide transporter, ATP-binding component [K10823, K15583]
* NOCYR_0120: putative ABC oligopeptide transporter, permease component [K13889]
* NOCYR_0124: peptide transport permease protein [K13890]
* NOCYR_0123: peptide transport permease protein [K13891]
* NOCYR_0122: Uncharacterized ABC transporter ATP-binding protein [K13892]
* NOCYR_0793: putative ferric nocobactin-binding protein [K25286]
* fepD (NOCYR_2610): iron-Fe(3+)-siderophore transporter subunit; membrane component of ABC superfamily (modular protein) [K23186]
* fepG (NOCYR_2609): iron-Fe(3+)-siderophore transporter subunit; membrane component of ABC superfamily (modular protein) [K23187]
* fepC (NOCYR_2608): iron-Fe(3+)siderophore transporter subunit; ATP-binding component of ABC superfamily [K23188; EC 7.2.2.17, 7.2.2.-]
* NOCYR_1002: metal ion ABC transporter substrate-binding protein [K11601]
* NOCYR_1004: metal ion ABC transporter membrane protein [K11602]
* NOCYR_1003: metal ion ABC transporter ATP-binding protein [K11603; EC 7.2.2.5]
* NOCYR_0699: putative ABC-type cobalt transporter [K16785]
* rfbD (NOCYR_0176): Lipopolysaccharide transport integral membrane protein ABC transporter [K09690]
* rfbE (NOCYR_0175): Lipopolysaccharide export system ATP-binding protein [K09691; EC 7.5.2.14]
* NOCYR_2063: putative ABC transport system transmembrane protein [K09813]
* NOCYR_2062: putative phosphonates import ATP-binding protein [K09814; EC 7.6.2.-]
* ftsX (NOCYR_4206): cell division membrane protein FtsX [K09811]
* ftsE (NOCYR_4205): cell division ABC transporter FtsE, ATP-binding protein [K09812]
* NOCYR_0782: ABC transporter [K14698; EC 7.-.-.-]
* NOCYR_2579: ABC transporter, ATP-binding protein [K14698; EC 7.-.-.-]
* NOCYR_3213: putative ABC transporter ATPase and permease component [K14698; EC 7.-.-.-]
* NOCYR_4404: putative ABC transporter [K14698; EC 7.-.-.-]
* NOCYR_0783: ABC transporter [K14699; EC 7.-.-.-]
* NOCYR_2580: ABC transporter, transmembrane region [K14699; EC 7.-.-.-]
* NOCYR_3212: putative ABC transporter ATPase and permease component [K14699; EC 7.-.-.-]
* NOCYR_4403: putative ABC transporter [K14699; EC 7.-.-.-]
* NOCYR_0228: Uncharacterized ABC transporter ATP-binding protein [K18887]
* NOCYR_0229: Uncharacterized ABC transporter ATP-binding protein Mb1303c [K18888]
* NOCYR_0601: putative ABC transporter ATP-binding protein [K16012]
* NOCYR_0600: putative ABC transporter ATP-binding protein [K16013]
* tlrC (NOCYR_3259): Tylosin resistance ATP-binding protein tlrC [K18230]
* tlrC (NOCYR_1928): Tylosin resistance ATP-binding protein tlrC [K18230]
